A KEGG organism pathway
Organism: Yersinia intermedia (Prokaryotes > Bacteria > Enterobacteria > Yersinia)
Genes are placed on KEGG's reference pathway by orthology. The organism may not use every step.

[Reaction sequence 1]
1) Acetyl-[acyl-carrier protein] + Malonyl-[acyl-carrier protein] => Acetoacetyl-[acp]. Acetyl-[acyl-carrier protein] + Malonyl-[acyl-carrier protein] <=> Acetoacetyl-[acp] + CO2 + Acyl-carrier protein (R04355, EC 2.3.1.179, 2.3.1.41). Catalysed by 3-oxoacyl-[acyl-carrier-protein] synthase I: CH53_774, fabB (CH53_428); 3-oxoacyl-[acyl-carrier-protein] synthase II: CH53_771, fabF (CH53_4), CH53_887, fabF (CH53_120).
2) Acetoacetyl-[acp] <=> (3R)-3-Hydroxybutanoyl-[acyl-carrier protein]. (3R)-3-Hydroxybutanoyl-[acyl-carrier protein] + NADP+ <=> Acetoacetyl-[acp] + NADPH + H+ (R04533, EC 1.1.1.100). Catalysed by 3-oxoacyl-[acyl-carrier protein] reductase: CH53_772, fabG (CH53_6), CH53_884, CH53_4017.
3) (3R)-3-Hydroxybutanoyl-[acyl-carrier protein] <=> But-2-enoyl-[acyl-carrier protein]. (3R)-3-Hydroxybutanoyl-[acyl-carrier protein] <=> But-2-enoyl-[acyl-carrier protein] + H2O (R04428, EC 4.2.1.59). Catalysed by 3-hydroxyacyl-[acyl-carrier protein] dehydratase / trans-2-decenoyl-[acyl-carrier protein] isomerase: fabA (CH53_118); 3-hydroxyacyl-[acyl-carrier-protein] dehydratase: fabZ (CH53_2731).
4) But-2-enoyl-[acyl-carrier protein] <=> Butyryl-[acp]. Butyryl-[acp] + NAD+ <=> But-2-enoyl-[acyl-carrier protein] + NADH + H+ (R04429, EC 1.3.1.9). Catalysed by enoyl-[acyl-carrier protein] reductase / trans-2-enoyl-CoA reductase (NAD+): CH53_1737.
5) Butyryl-[acp] + Malonyl-[acyl-carrier protein] => 3-Oxohexanoyl-[acp]. Butyryl-[acp] + Malonyl-[acyl-carrier protein] <=> 3-Oxohexanoyl-[acp] + CO2 + Acyl-carrier protein (R04952, EC 2.3.1.179, 2.3.1.41). Catalysed by 3-oxoacyl-[acyl-carrier-protein] synthase I: CH53_774, fabB; 3-oxoacyl-[acyl-carrier-protein] synthase II: CH53_771, fabF, CH53_887.
6) 3-Oxohexanoyl-[acp] <=> (3R)-3-Hydroxyhexanoyl-[acyl-carrier protein]. (3R)-3-Hydroxyhexanoyl-[acyl-carrier protein] + NADP+ <=> 3-Oxohexanoyl-[acp] + NADPH + H+ (R04953, EC 1.1.1.100). Catalysed by 3-oxoacyl-[acyl-carrier protein] reductase: CH53_772, fabG, CH53_884, CH53_4017.
7) (3R)-3-Hydroxyhexanoyl-[acyl-carrier protein] <=> trans-Hex-2-enoyl-[acp]. (3R)-3-Hydroxyhexanoyl-[acyl-carrier protein] <=> trans-Hex-2-enoyl-[acp] + H2O (R04954, EC 4.2.1.59). Catalysed by 3-hydroxyacyl-[acyl-carrier protein] dehydratase / trans-2-decenoyl-[acyl-carrier protein] isomerase: fabA; 3-hydroxyacyl-[acyl-carrier-protein] dehydratase: fabZ.
8) trans-Hex-2-enoyl-[acp] <=> Hexanoyl-[acp]. Hexanoyl-[acp] + NAD+ <=> trans-Hex-2-enoyl-[acp] + NADH + H+ (R04955, EC 1.3.1.9). Catalysed by enoyl-[acyl-carrier protein] reductase / trans-2-enoyl-CoA reductase (NAD+): CH53_1737.
9) Hexanoyl-[acp] + Malonyl-[acyl-carrier protein] => 3-Oxooctanoyl-[acp]. Hexanoyl-[acp] + Malonyl-[acyl-carrier protein] <=> 3-Oxooctanoyl-[acp] + CO2 + Acyl-carrier protein (R04957, EC 2.3.1.179, 2.3.1.41). Catalysed by 3-oxoacyl-[acyl-carrier-protein] synthase I: CH53_774, fabB; 3-oxoacyl-[acyl-carrier-protein] synthase II: CH53_771, fabF, CH53_887.
10) 3-Oxooctanoyl-[acp] <=> (3R)-3-Hydroxyoctanoyl-[acyl-carrier protein]. (3R)-3-Hydroxyoctanoyl-[acyl-carrier protein] + NADP+ <=> 3-Oxooctanoyl-[acp] + NADPH + H+ (R04536, EC 1.1.1.100). Catalysed by 3-oxoacyl-[acyl-carrier protein] reductase: CH53_772, fabG, CH53_884, CH53_4017.
11) (3R)-3-Hydroxyoctanoyl-[acyl-carrier protein] <=> trans-Oct-2-enoyl-[acp]. (3R)-3-Hydroxyoctanoyl-[acyl-carrier protein] <=> trans-Oct-2-enoyl-[acp] + H2O (R04537, EC 4.2.1.59). Catalysed by 3-hydroxyacyl-[acyl-carrier protein] dehydratase / trans-2-decenoyl-[acyl-carrier protein] isomerase: fabA; 3-hydroxyacyl-[acyl-carrier-protein] dehydratase: fabZ.
12) trans-Oct-2-enoyl-[acp] <=> Octanoyl-[acp]. Octanoyl-[acp] + NAD+ <=> trans-Oct-2-enoyl-[acp] + NADH + H+ (R04958, EC 1.3.1.9). Catalysed by enoyl-[acyl-carrier protein] reductase / trans-2-enoyl-CoA reductase (NAD+): CH53_1737.
13) Octanoyl-[acp] + Malonyl-[acyl-carrier protein] => 3-Oxodecanoyl-[acp]. Octanoyl-[acp] + Malonyl-[acyl-carrier protein] <=> 3-Oxodecanoyl-[acp] + CO2 + Acyl-carrier protein (R04960, EC 2.3.1.179, 2.3.1.41). Catalysed by 3-oxoacyl-[acyl-carrier-protein] synthase I: CH53_774, fabB; 3-oxoacyl-[acyl-carrier-protein] synthase II: CH53_771, fabF, CH53_887.
14) 3-Oxodecanoyl-[acp] <=> (3R)-3-Hydroxydecanoyl-[acyl-carrier protein]. (3R)-3-Hydroxydecanoyl-[acyl-carrier protein] + NADP+ <=> 3-Oxodecanoyl-[acp] + NADPH (R04534, EC 1.1.1.100). Catalysed by 3-oxoacyl-[acyl-carrier protein] reductase: CH53_772, fabG, CH53_884, CH53_4017.
15) (3R)-3-Hydroxydecanoyl-[acyl-carrier protein] <=> trans-Dec-2-enoyl-[acp]. (3R)-3-Hydroxydecanoyl-[acyl-carrier protein] <=> trans-Dec-2-enoyl-[acp] + H2O (R04535, EC 4.2.1.59). Catalysed by 3-hydroxyacyl-[acyl-carrier protein] dehydratase / trans-2-decenoyl-[acyl-carrier protein] isomerase: fabA; 3-hydroxyacyl-[acyl-carrier-protein] dehydratase: fabZ.
16) trans-Dec-2-enoyl-[acp] <=> Decanoyl-[acp]. Decanoyl-[acp] + NAD+ <=> trans-Dec-2-enoyl-[acp] + NADH + H+ (R04961, EC 1.3.1.9). Catalysed by enoyl-[acyl-carrier protein] reductase / trans-2-enoyl-CoA reductase (NAD+): CH53_1737.
17) Decanoyl-[acp] + Malonyl-[acyl-carrier protein] => 3-Oxododecanoyl-[acp]. Decanoyl-[acp] + Malonyl-[acyl-carrier protein] <=> 3-Oxododecanoyl-[acp] + CO2 + Acyl-carrier protein (R04963, EC 2.3.1.179, 2.3.1.41). Catalysed by 3-oxoacyl-[acyl-carrier-protein] synthase I: CH53_774, fabB; 3-oxoacyl-[acyl-carrier-protein] synthase II: CH53_771, fabF, CH53_887.
18) 3-Oxododecanoyl-[acp] <=> (3R)-3-Hydroxydodecanoyl-[acyl-carrier protein]. (3R)-3-Hydroxydodecanoyl-[acyl-carrier protein] + NADP+ <=> 3-Oxododecanoyl-[acp] + NADPH + H+ (R04964, EC 1.1.1.100). Catalysed by 3-oxoacyl-[acyl-carrier protein] reductase: CH53_772, fabG, CH53_884, CH53_4017.
19) (3R)-3-Hydroxydodecanoyl-[acyl-carrier protein] <=> trans-Dodec-2-enoyl-[acp]. (3R)-3-Hydroxydodecanoyl-[acyl-carrier protein] <=> trans-Dodec-2-enoyl-[acp] + H2O (R04965, EC 4.2.1.59). Catalysed by 3-hydroxyacyl-[acyl-carrier protein] dehydratase / trans-2-decenoyl-[acyl-carrier protein] isomerase: fabA; 3-hydroxyacyl-[acyl-carrier-protein] dehydratase: fabZ.
20) trans-Dodec-2-enoyl-[acp] <=> Dodecanoyl-[acyl-carrier protein]. Dodecanoyl-[acyl-carrier protein] + NAD+ <=> trans-Dodec-2-enoyl-[acp] + NADH + H+ (R04724, EC 1.3.1.9). Catalysed by enoyl-[acyl-carrier protein] reductase / trans-2-enoyl-CoA reductase (NAD+): CH53_1737.
21) Dodecanoyl-[acyl-carrier protein] + Malonyl-[acyl-carrier protein] => 3-Oxotetradecanoyl-[acp]. Dodecanoyl-[acyl-carrier protein] + Malonyl-[acyl-carrier protein] <=> 3-Oxotetradecanoyl-[acp] + CO2 + Acyl-carrier protein (R04726, EC 2.3.1.179, 2.3.1.41). Catalysed by 3-oxoacyl-[acyl-carrier-protein] synthase I: CH53_774, fabB; 3-oxoacyl-[acyl-carrier-protein] synthase II: CH53_771, fabF, CH53_887.
22) 3-Oxotetradecanoyl-[acp] <=> (3R)-3-Hydroxytetradecanoyl-[acyl-carrier protein]. (3R)-3-Hydroxytetradecanoyl-[acyl-carrier protein] + NADP+ <=> 3-Oxotetradecanoyl-[acp] + NADPH + H+ (R04566, EC 1.1.1.100). Catalysed by 3-oxoacyl-[acyl-carrier protein] reductase: CH53_772, fabG, CH53_884, CH53_4017.
23) (3R)-3-Hydroxytetradecanoyl-[acyl-carrier protein] <=> trans-Tetradec-2-enoyl-[acp]. (3R)-3-Hydroxytetradecanoyl-[acyl-carrier protein] <=> trans-Tetradec-2-enoyl-[acp] + H2O (R04568, EC 4.2.1.59). Catalysed by 3-hydroxyacyl-[acyl-carrier protein] dehydratase / trans-2-decenoyl-[acyl-carrier protein] isomerase: fabA; 3-hydroxyacyl-[acyl-carrier-protein] dehydratase: fabZ.
24) trans-Tetradec-2-enoyl-[acp] <=> Tetradecanoyl-[acp]. Tetradecanoyl-[acp] + NAD+ <=> trans-Tetradec-2-enoyl-[acp] + NADH + H+ (R04966, EC 1.3.1.9). Catalysed by enoyl-[acyl-carrier protein] reductase / trans-2-enoyl-CoA reductase (NAD+): CH53_1737.
25) Tetradecanoyl-[acp] + Malonyl-[acyl-carrier protein] => 3-Oxohexadecanoyl-[acp]. Tetradecanoyl-[acp] + Malonyl-[acyl-carrier protein] <=> 3-Oxohexadecanoyl-[acp] + CO2 + Acyl-carrier protein (R04968, EC 2.3.1.179, 2.3.1.41). Catalysed by 3-oxoacyl-[acyl-carrier-protein] synthase I: CH53_774, fabB; 3-oxoacyl-[acyl-carrier-protein] synthase II: CH53_771, fabF, CH53_887.
26) 3-Oxohexadecanoyl-[acp] <=> (3R)-3-Hydroxypalmitoyl-[acyl-carrier protein]. (3R)-3-Hydroxypalmitoyl-[acyl-carrier protein] + NADP+ <=> 3-Oxohexadecanoyl-[acp] + NADPH + H+ (R04543, EC 1.1.1.100). Catalysed by 3-oxoacyl-[acyl-carrier protein] reductase: CH53_772, fabG, CH53_884, CH53_4017.
27) (3R)-3-Hydroxypalmitoyl-[acyl-carrier protein] <=> trans-Hexadec-2-enoyl-[acp]. (3R)-3-Hydroxypalmitoyl-[acyl-carrier protein] <=> trans-Hexadec-2-enoyl-[acp] + H2O (R04544, EC 4.2.1.59). Catalysed by 3-hydroxyacyl-[acyl-carrier protein] dehydratase / trans-2-decenoyl-[acyl-carrier protein] isomerase: fabA; 3-hydroxyacyl-[acyl-carrier-protein] dehydratase: fabZ.
28) trans-Hexadec-2-enoyl-[acp] <=> Hexadecanoyl-[acp]. Hexadecanoyl-[acp] + NAD+ <=> trans-Hexadec-2-enoyl-[acp] + NADH + H+ (R04969, EC 1.3.1.9). Catalysed by enoyl-[acyl-carrier protein] reductase / trans-2-enoyl-CoA reductase (NAD+): CH53_1737.

[Reaction sequence 2 (genes listed for only part of it)]
1) Acetyl-CoA <=> Malonyl-CoA. ATP + Acetyl-CoA + HCO3- <=> ADP + Orthophosphate + Malonyl-CoA (R00742, EC 6.4.1.2). Catalysed by acetyl-CoA carboxylase, biotin carboxylase subunit: accC (CH53_2193); acetyl-CoA carboxylase carboxyl transferase subunit alpha: accA (CH53_2736); acetyl-CoA carboxylase carboxyl transferase subunit beta: accD (CH53_410); acetyl-CoA carboxylase biotin carboxyl carrier protein: accB (CH53_2194).
2) Malonyl-CoA => Malonyl-[acyl-carrier protein]. Malonyl-CoA + Acyl-carrier protein <=> CoA + Malonyl-[acyl-carrier protein] (R01626, EC 2.3.1.39). Catalysed by [acyl-carrier-protein] S-malonyltransferase: fabD (CH53_7).
3) From the substrate of step 1: Acetyl-CoA => Acetyl-[acyl-carrier protein]. Reaction R01624. No gene is listed for this step.
4) Acetyl-[acyl-carrier protein] + Malonyl-[acyl-carrier protein] => Acetoacetyl-[acp]. Reaction R04355 (CH53_774, fabB, CH53_771, fabF, CH53_887), as in step 1 of reaction sequence 1.
  Alternative to steps 3-4: Acetyl-CoA + Malonyl-[acyl-carrier protein] => Acetoacetyl-[acp]. Acetyl-CoA + Malonyl-[acyl-carrier protein] <=> Acetoacetyl-[acp] + CoA + CO2 (R10707, EC 2.3.1.180). Catalysed by 3-oxoacyl-[acyl-carrier-protein] synthase III: fabH (CH53_8).

[Further reactions]
  Hexadecanoic acid => Palmitoyl-CoA. ATP + Hexadecanoic acid + CoA <=> AMP + Palmitoyl-CoA + Diphosphate (R01280, EC 6.2.1.3). Catalysed by long-chain-fatty-acid---CoA ligase: CH53_1032, CH53_3819, CH53_2480.
  Acyl-[acyl-carrier protein] + Malonyl-[acyl-carrier protein] => 3-Oxoacyl-[acyl-carrier protein]. Acyl-[acyl-carrier protein] + Malonyl-[acyl-carrier protein] <=> 3-Oxoacyl-[acyl-carrier protein] + CO2 + Acyl-carrier protein (R02768, EC 2.3.1.179, 2.3.1.41). Catalysed by 3-oxoacyl-[acyl-carrier-protein] synthase I: CH53_774, fabB; 3-oxoacyl-[acyl-carrier-protein] synthase II: CH53_771, fabF, CH53_887.
  3-Oxoacyl-[acyl-carrier protein] <=> (3R)-3-Hydroxyacyl-[acyl-carrier protein]. (3R)-3-Hydroxyacyl-[acyl-carrier protein] + NADP+ <=> 3-Oxoacyl-[acyl-carrier protein] + NADPH + H+ (R02767, EC 1.1.1.100). Catalysed by 3-oxoacyl-[acyl-carrier protein] reductase: CH53_772, fabG, CH53_884, CH53_4017.
  (3R)-3-Hydroxyacyl-[acyl-carrier protein] <=> trans-2,3-Dehydroacyl-[acyl-carrier protein]. (3R)-3-Hydroxyacyl-[acyl-carrier protein] <=> trans-2,3-Dehydroacyl-[acyl-carrier protein] + H2O (R10208, EC 4.2.1.59). Catalysed by 3-hydroxyacyl-[acyl-carrier protein] dehydratase / trans-2-decenoyl-[acyl-carrier protein] isomerase: fabA; 3-hydroxyacyl-[acyl-carrier-protein] dehydratase: fabZ.
  trans-2,3-Dehydroacyl-[acyl-carrier protein] <=> Acyl-[acyl-carrier protein]. Acyl-[acyl-carrier protein] + NAD+ <=> trans-2,3-Dehydroacyl-[acyl-carrier protein] + NADH + H+ (R01403, EC 1.3.1.9). Catalysed by enoyl-[acyl-carrier protein] reductase / trans-2-enoyl-CoA reductase (NAD+): CH53_1737.
  Hexadecanoyl-[acp] + Malonyl-[acyl-carrier protein] => 3-Oxostearoyl-[acp]. Hexadecanoyl-[acp] + Malonyl-[acyl-carrier protein] <=> 3-Oxostearoyl-[acp] + Acyl-carrier protein + CO2 (R07762, EC 2.3.1.179, 2.3.1.41). Catalysed by 3-oxoacyl-[acyl-carrier-protein] synthase I: CH53_774, fabB; 3-oxoacyl-[acyl-carrier-protein] synthase II: CH53_771, fabF, CH53_887.
  3-Oxostearoyl-[acp] <=> (3R)-3-Hydroxyoctadecanoyl-[acyl-carrier protein]. 3-Oxostearoyl-[acp] + NADPH + H+ <=> (3R)-3-Hydroxyoctadecanoyl-[acyl-carrier protein] + NADP+ (R07763, EC 1.1.1.100). Catalysed by 3-oxoacyl-[acyl-carrier protein] reductase: CH53_772, fabG, CH53_884, CH53_4017.
  (3R)-3-Hydroxyoctadecanoyl-[acyl-carrier protein] <=> (2E)-Octadecenoyl-[acp]. (3R)-3-Hydroxyoctadecanoyl-[acyl-carrier protein] <=> (2E)-Octadecenoyl-[acp] + H2O (R07764, EC 2.3.1.-, 4.2.1.-). Catalysed by 3-hydroxyacyl-[acyl-carrier-protein] dehydratase: fabZ.
  trans-Dec-2-enoyl-[acp] <=> cis-Dec-3-enoyl-[acp] (R07639, EC 5.3.3.14). Catalysed by 3-hydroxyacyl-[acyl-carrier protein] dehydratase / trans-2-decenoyl-[acyl-carrier protein] isomerase: fabA.
  Long-chain fatty acid => Long-chain acyl-CoA. ATP + Long-chain fatty acid + CoA <=> AMP + Diphosphate + Long-chain acyl-CoA (R00390, EC 6.2.1.3). Catalysed by long-chain-fatty-acid---CoA ligase: CH53_1032, CH53_3819, CH53_2480.

[Other genes on the map]
  CH53_783: phosphopantetheine attachment site family protein [K02078]
  CH53_784: phosphopantetheine attachment site family protein [K02078]
  acpP (CH53_5): acyl carrier protein [K02078]
  CH53_885: phosphopantetheine attachment site family protein [K02078]

Name of this pathway: Fatty acid biosynthesis - Yersinia intermedia
KEGG pathway yin00061
Class: Metabolism > Lipid metabolism

[Modules complete in this genome]
  beta-Oxidation, acyl-CoA synthesis (M00086)
  Fatty acid biosynthesis, initiation (M00082)
  Fatty acid biosynthesis, elongation (M00083)
